# Pentose and glucuronate interconversions - Zea mays (maize)
KEGG pathway zma00040
Organism: Zea mays (maize) (Eukaryotes > Plants > Monocots > Grass family)
Projected from a reference pathway through KEGG orthologs, so not all of it need apply to this organism.
Class: Metabolism > Carbohydrate metabolism

## Pectin degradation (module M00081, complete in this genome)
1. Pectin => Pectate. Pectin + n H2O <=> n Methanol + Pectate (R02362, EC 3.1.1.11). Catalysed by pectinesterase: 100191701, 100192787, 100277001, 100280285, 100281178, 100284955, 100284984, 100381490, 103627040, 103627042, 103630641, 103633411, 103633554, 103635516, 103635870, 103636111, 103636664, 103639495, 103640441, 103650113, 107546770, 107648854, 111590550, 542462.
2. Pectate => Digalacturonate. Pectate + H2O <=> Digalacturonate + Pectate (R02360, EC 3.2.1.15). Catalysed by polygalacturonase: 100273291, 100274254, 100283875, 103644217, 103644218, 103644219.
3. Digalacturonate => D-Galacturonate. Digalacturonate + H2O <=> 2 D-Galacturonate (R07413, EC 3.2.1.67). Catalysed by galacturan 1,4-alpha-galacturonidase: 100191230, 100273711, 100273946, 100285881, 103626843, 103626848, 103629730, 103629733, 103629734, 103629735, 103629743, 103631311, 103639332, 103653359, 118471932, 118472051, 118472225, 118472226, 118472227, 118472228, 118472230, 118472311, 118475612, 118475740, 542387, 732772.

## Further reactions
UDP-glucose <=> UDP-glucuronate. UDP-glucose + H2O + 2 NAD+ <=> UDP-glucuronate + 2 NADH + 2 H+ (R00286, EC 1.1.1.22). Catalysed by UDPglucose 6-dehydrogenase: 100279549, 100282847, 100285497.
D-Glucuronate <=> L-Gulonate. L-Gulonate + NADP+ <=> D-Glucuronate + NADPH + H+ (R01481, EC 1.1.1.2). Catalysed by alcohol dehydrogenase (NADP+): 100037812, 100194348, 100279403, 100381673, 100857058, 103625686, 103630432.
Xylitol <=> D-Xylulose. Xylitol + NAD+ <=> D-Xylulose + NADH + H+ (R01896, EC 1.1.1.14). Catalysed by L-iditol 2-dehydrogenase: 100283066.
D-Xylulose <=> D-Xylulose 5-phosphate. ATP + D-Xylulose <=> ADP + D-Xylulose 5-phosphate (R01639, EC 2.7.1.17). Catalysed by xylulokinase: 100282641.
D-Glucose 1-phosphate => UDP-glucose. UTP + D-Glucose 1-phosphate <=> Diphosphate + UDP-glucose (R00289, EC 2.7.7.64, 2.7.7.9). Catalysed by UTP--glucose-1-phosphate uridylyltransferase: 100191463, 100191846, 100382295; UDP-sugar pyrophosphorylase: 100285949, 100382378, 103625925, 109939773.
D-Glucuronate 1-phosphate <=> UDP-glucuronate. UTP + D-Glucuronate 1-phosphate <=> Diphosphate + UDP-glucuronate (R01381, EC 2.7.7.64). Catalysed by UDP-sugar pyrophosphorylase: 100285949, 100382378, 103625925, 109939773.
D-Xylose <=> D-Xylulose (R01432, EC 5.3.1.5). Catalysed by xylose isomerase: 100194128, 100194385.
Pectate => D-Galacturonate. Pectate + H2O <=> D-Galacturonate + Pectate (R01982, EC 3.2.1.15, 3.2.1.67). Catalysed by polygalacturonase: 100273291, 100274254, 100283875, 103644217, 103644218, 103644219; galacturan 1,4-alpha-galacturonidase: 100191230, 100273711, 100273946, 100285881, 103626843, 103626848, 103629730, 103629733, 103629734, 103629735, 103629743, 103631311, 103639332, 103653359, 118471932, 118472051, 118472225, 118472226, 118472227, 118472228, 118472230, 118472311, 118475612, 118475740, 542387, 732772.
Pectate => 4-(4-Deoxy-alpha-D-gluc-4-enuronosyl)-D-galacturonate. Pectate <=> 4-(4-Deoxy-alpha-D-gluc-4-enuronosyl)-D-galacturonate + Pectate (R02361, EC 4.2.2.2). Catalysed by pectate lyase: 100273705, 100281162, 100281581, 100283618, 100284055, 100284356, 100502180, 103636583, 103652411, 107275230, 109939990, 542245.
D-Ribulose 5-phosphate <=> D-Xylulose 5-phosphate (R01529, EC 5.1.3.1). Catalysed by ribulose-phosphate 3-epimerase: 100274365, 100282201, 100283478.
D-Ribulose <=> D-Ribulose 5-phosphate. ATP + D-Ribulose <=> ADP + D-Ribulose 5-phosphate (R01526, EC 2.7.1.47). Catalysed by D-ribulokinase: 100382878; D-ribulokinase: 100382087.

## Compounds on the reference map, across all species
Pyruvate; 2-Oxoglutarate; UDP-glucose; D-Glucose 1-phosphate; Glycerone phosphate; Glycerol; UDP-glucuronate; D-Xylose; D-Glucuronate; D-Ribulose 5-phosphate; 2-Dehydro-3-deoxy-D-gluconate; D-Arabinose; D-Xylulose 5-phosphate; L-Arabinose; Glycolaldehyde; D-Ribulose; D-Xylulose; L-Xylulose; D-Galacturonate; Xylitol; 2,5-Dioxopentanoate; Pectate; Ribitol; D-Lyxose; D-Xylonate; L-Ribulose; D-Mannonate; L-Arabitol; D-Tagaturonate; 3-Dehydro-L-gulonate; Pectin; CDP-ribitol; L-Gulonate; D-Altronate; D-Fructuronate; D-Ribitol 5-phosphate; L-Ribulose 5-phosphate; L-Lyxose; D-Arabitol; D-Xylonolactone; Digalacturonate; L-Glyceraldehyde; D-Xylono-1,4-lactone; beta-D-Glucuronoside; L-Xylulose 5-phosphate; 2-Dehydro-3-deoxy-D-xylonate; 5-Dehydro-4-deoxy-D-glucuronate; (4S)-4,6-Dihydroxy-2,5-dioxohexanoate; (4R,5S)-4,5,6-Trihydroxy-2,3-dioxohexanoate; D-Glucuronate 1-phosphate; L-Xylonate; L-Lyxonate; 4-(4-Deoxy-alpha-D-gluc-4-enuronosyl)-D-galacturonate; L-Xylulose 1-phosphate; 3-Dehydro-L-gulonate 6-phosphate; L-Galactonate; 2-Dehydro-3-deoxy-L-galactonate; D-Ribulose 1-phosphate; 4-Deoxy-L-threo-hex-4-enopyranuronate

## Modules complete in this genome
Pectin degradation (M00081)

## Related pathways
Glycolysis / Gluconeogenesis; Citrate cycle (TCA cycle); Pentose phosphate pathway; Galactose metabolism; Ascorbate and aldarate metabolism; Starch and sucrose metabolism; Amino sugar and nucleotide sugar metabolism; Glycerolipid metabolism; Inositol phosphate metabolism; Riboflavin metabolism

## References
Yew WS and Gerlt JA. Utilization of L-ascorbate by Escherichia coli K-12: assignments of functions to products of the yjf-sga and yia-sgb operons. J Bacteriol 184:302-6 (2002) doi:10.1128/JB.184.1.302-306.2002
Yew WS et al. Evolution of enzymatic activities in the orotidine 5'-monophosphate decarboxylase suprafamily: enhancing the promiscuous D-arabino-hex-3-ulose 6-phosphate synthase reaction catalyzed by 3-keto-L-gulonate 6-phosphate decarboxylase. Biochemistry 44:1807-15 (2005) doi:10.1021/bi047815v
Yasueda H et al. Bacillus subtilis yckG and yckF encode two key enzymes of the ribulose monophosphate pathway used by methylotrophs, and yckH is required for their expression. J Bacteriol 181:7154-60 (1999) doi:10.1128/JB.181.23.7154-7160.1999
Ibanez E et al. Role of the yiaR and yiaS genes of Escherichia coli in metabolism of endogenously formed L-xylulose. J Bacteriol 182:4625-7 (2000) doi:10.1128/JB.182.16.4625-4627.2000
Orita I et al. The archaeon Pyrococcus horikoshii possesses a bifunctional enzyme for formaldehyde fixation via the ribulose monophosphate pathway. J Bacteriol 187:3636-42 (2005) doi:10.1128/JB.187.11.3636-3642.2005
